UMP biosynthesis via salvage pathway in Anser brachyrhynchus

Class: Pyrimidine metabolism. Proteins placed by automatic annotation (unreviewed entries).

Sub-pathway: UMP from uridine
Step 1 of 1: uridine/cytidine kinase (EC 2.7.1.48). Genes: ENSABRG00000006118.1 (A0A8B9BMM2), UCKL1 (A0A8B9BQN4), UCK1 (A0A8B9CWT1), UCK2 (A0A8B9D396)
  uridine + ATP = UMP + ADP + H(+) [RHEA:16825]
  cytidine + ATP = CMP + ADP + H(+) [RHEA:24674]
Step 1 of 1: uridine/cytidine kinase (EC 2.7.1.48). Genes: ENSABRG00000006118.1 (A0A8B9BMJ0), UCKL1 (A0A8B9BQ74)
  cytidine + ATP = CMP + ADP + H(+) [RHEA:24674]
  uridine + ATP = UMP + ADP + H(+) [RHEA:16825]

Sub-pathway: uracil from uridine (phosphorylase route)
Step 1 of 1: uridine phosphorylase (EC 2.4.2.3); pyrimidine-nucleoside phosphorylase (EC 2.4.2.2). Genes: UPP1 (A0A8B9CUA2), UPP2 (A0A8B9CVU6)
  uridine + phosphate = alpha-D-ribose 1-phosphate + uracil [RHEA:24388]
Step 1 of 1: uridine phosphorylase (EC 2.4.2.3); pyrimidine-nucleoside phosphorylase (EC 2.4.2.2). Genes: UPP2 (A0A8B9CUX2)
  uridine + phosphate = alpha-D-ribose 1-phosphate + uracil [RHEA:24388]
  2'-deoxyuridine + phosphate = 2-deoxy-alpha-D-ribose 1-phosphate + uracil [RHEA:22824]
